Asparagine biosynthesis

Organism: Lupinus angustifolius
Source: Plant Reactome R-LAN-1119553; GO: obsolete L-asparagine biosynthetic process from oxaloacetate (GO:0019266)

Inferred computationally, by protein orthology, from the curated rice pathway; names of forms and residue numbers follow that pathway's proteins.

Parent pathway: Amino acid biosynthesis

Steps (the source gives no order):

(1) Conversion of L-Glu to L-Asp
Inputs: L-Glu + OA
Outputs: L-Asp + 2OG
Takes place in: plastid stroma
Catalyst: aspartate aminotransferase, L-aspartate:2-oxoglutarate transaminase activity (EC 2.6.1.1)
Where:
  L-Glu = L-glutamate(1-)
  OA = oxaloacetate(2-)
  L-Asp = L-aspartate(1-)
  2OG = 2-oxoglutarate(2-)
  aspartate aminotransferase = any of Homologues of aspartate aminotransferase, Homologues of aspartate transaminase, LOC109344435, Homologues of Aminotransferase
  Homologues of aspartate aminotransferase = any of LOC109326159, LOC109344204
  Homologues of aspartate transaminase = any of TanjilG_11667, LOC109325943
  Homologues of Aminotransferase = any of LOC109361317, LOC109362679
Follows, from another pathway: Asparaginase (in Asparagine degradation I)

(2) Formation of L-Asn catalyzed by asparagine synthase
Inputs: L-Gln + L-Asp + ATP + H2O
Outputs: PPi + L-Glu + L-Asn + AMP
Takes place in: cytosol
Catalyst: LOC109327090, asparagine synthase (glutamine-hydrolyzing) activity (EC 6.3.5.4)
Where:
  L-Gln = L-glutamine zwitterion
  L-Asn = L-asparagine zwitterion
Follows, from another pathway: Aspartate aminotransferase (in Aspartate biosynthesis I)

(3) Formation of L-Asn catalyzed by aspartate-ammonia ligase
Inputs: L-Asp + NH3 + ATP
Outputs: PPi + L-Asn + AMP
Takes place in: cytosol
Catalyst: LOC109327090, aspartate-ammonia ligase activity (EC 6.3.1.1)

Genes (8): LOC109325943, LOC109326159, LOC109327090, LOC109344204, LOC109344435, LOC109361317, LOC109362679, TanjilG_11667